MapMan bin: Amino acid metabolism > biosynthesis > shikimate family > shikimate pathway > 5-enolpyruvyl-shikimate 3-phosphate (EPSP) synthase
Species: Micromonas commoda
Database: MapMan bin assignment (PLAZA 5.0)
Identifier: 4.1.5.1.5
Parent bin: Amino acid metabolism > biosynthesis > shikimate family > shikimate pathway

Genes assigned to this bin (1):
- MCO12G366
